diacylglycerol biosynthesis (PUFA enrichment in oilseed)

Organism: Ananas comosus
Source: PineappleCyc enzyme list, placed on PMN pathways by enzyme name (computationally predicted pathway/genome database)

Identifier: PWY-6804
Pathway class: Fatty Acid and Lipid Biosynthesis
Linked pathways: a phosphatidylcholine -> phospholipid desaturation; a 1,2-diacyl-sn-glycerol -> diacylglycerol and triacylglycerol biosynthesis
Evidence in the reference record: experimental
References: PMID 19833868

Summary (from the reference record of this pathway):
Triacyglycerols (TAG) from vegetable oils are a major source of essential fatty acids in human diet, namely polyunsaturated fatty acids (PUFA) linoleate (18:2) and linolenate (18:3). In oilseeds, TAG is synthesized via the Kennedy pathway, where the precursor diacylglycerol (DAG) is de novo synthesized from glycerol-3-phosphate. In addition to the Kennedy pathway, there are several other paths supplying DAG for TAG biosynthesis during seed development in plants [PMID 19329563]. Since further desaturation of 18:1 to form 18:2 and 18:3 occurs mainly in phosphatidylcholine (PC, see phospholipid desaturation), together, these alternative paths in converting PC to DAG can provide enrichment of the PUFA content in TAG. 1) reverse reaction of CDP-choline:1,2-diacylglycerol cholinephosphotransferase (CPT, 2.7.8.2) Radio tracer studies using microsomes isolated from developing safflower cotyledons indicated that CPT catalyzes a reversible exchange of diacylglycerol moieties between pools of PC and DAG. The maximum activity of CPT coincides with the maximum rate of accumulation of PC and TAG. It is very plausible that the releasing of PUFA-contained DAG from PC, catalyzed by the reverse activity of CPT, may contribute to the enrichment of PUFA in TAG. 2) phosphatidylcholine:diacylglycerol cholinephosphotransferase A novel enzyme was recently isolated from Arabidopsis [PMID 19833868]. The Arabidopsis phosphatidylcholine:diacylglycerol cholinephosphotransferase, encoded by ROD1, catalyzes the transfer of phosphocholine head group from PC to DAG. The interconversion of PC and DAG catalyzed by ROD1 provides a major route through which 18:1 (in DAG) enters PC for further desaturation, and in turn the PUFAs 18:2 and 18:3 (in PC) re-enter to the DAG pool for TAG biosynthesis. Arabidopsis ROD1 mutants had a 40% reduction of 18:2 and 18:3 in the seed TAG. It was postulated that a phospholipase C (3.1.4.3) activity may also generate DAG for TAG synthesis. However no such activity has been reported in developing seeds [PMID 19329563]. Besides the paths depicted here, an acyl editing mechanism also exists that can further enrich PUFA in oilseed TAG [PMID 19329563].

Steps:
1. a phosphatidylcholine + a 1,2-diacyl-sn-glycerol => a 1,2-diacyl-sn-glycerol + a phosphatidylcholine (EC 2.7.8; RXN-12386)
   no enzyme is linked to this step in the database
2. a phosphatidylcholine + CMP + H+ => a 1,2-diacyl-sn-glycerol + CDP-choline (EC 2.7.8.2; RXN-5781)
   enzyme: diacylglycerol cholinephosphotransferase, encoded by Aco014256, Aco009167, Aco025397

Genes (3): Aco014256, Aco009167, Aco025397
